Organism: Melissococcus plutonius ATCC 35311. Proteins placed by automatic annotation (unreviewed entries).

Other members. Genes: lspA (MPTP_1166, F3YAT9)

Pathway: lipoprotein biosynthesis (signal peptide cleavage) (protein modification) in Melissococcus plutonius ATCC 35311.
